Organism: Zea mays
Source: MapMan bin assignment (PLAZA 5.0)

Genes assigned to this bin (5):
- LOC103625850 (allene oxide synthase 1, chloroplastic)
- LOC103654805 (allene oxide synthase 3)
- aos3 (allene-oxide synthase3)
- aos4 (allene-oxide synthase4)
- aos2 (allene-oxide synthase2)

MapMan bin: Phytohormone action > jasmonic acid > biosynthesis > allene oxidase synthase (AOS)
Identifier: 11.7.1.3
Parent bin: Phytohormone action > jasmonic acid > biosynthesis
